CTP biosynthesis via salvage pathway in Heliocybe sulcata

Class: Pyrimidine metabolism. Proteins placed by automatic annotation (unreviewed entries).

Sub-pathway: CTP from cytidine
Step 1 of 3: uridine/cytidine kinase (EC 2.7.1.48). Genes: OE88DRAFT_1736399 (A0A5C3MYX1)
  uridine + ATP = UMP + ADP + H(+) [RHEA:16825]
  cytidine + ATP = CMP + ADP + H(+) [RHEA:24674]
